# Fatty acid degradation - Tauraco erythrolophus (red-crested turaco)
KEGG pathway teo00071
Organism: Tauraco erythrolophus (red-crested turaco) (Eukaryotes > Animals > Birds > other Neoaves)
Projected from a reference pathway through KEGG orthologs, so not all of it need apply to this organism.
Only part of this genome's gene assignments is listed here.
Class: Metabolism > Lipid metabolism

[beta-Oxidation (module M00087, complete in this genome)]
Step 1: Palmitoyl-CoA => trans-Hexadec-2-enoyl-CoA. Palmitoyl-CoA + FAD <=> trans-Hexadec-2-enoyl-CoA + FADH2 (R01279, EC 1.3.3.6, 1.3.8.7, 1.3.8.8). Catalysed by acyl-CoA oxidase: ACOX1 (104374612), ACOX3 (104381003); acyl-CoA dehydrogenase: ACADM (104372012), 104377867; long-chain-acyl-CoA dehydrogenase: ACADL (104384142).
Step 2: trans-Hexadec-2-enoyl-CoA <=> (S)-3-Hydroxyhexadecanoyl-CoA. (S)-3-Hydroxyhexadecanoyl-CoA <=> trans-Hexadec-2-enoyl-CoA + H2O (R04738, EC 4.2.1.17). Catalysed by enoyl-CoA hydratase / 3-hydroxyacyl-CoA dehydrogenase / 3,2-trans-enoyl-CoA isomerase: EHHADH (104380371); enoyl-CoA hydratase / long-chain 3-hydroxyacyl-CoA dehydrogenase: HADHA (104375286).
Step 3: (S)-3-Hydroxyhexadecanoyl-CoA <=> 3-Oxopalmitoyl-CoA. (S)-3-Hydroxyhexadecanoyl-CoA + NAD+ <=> 3-Oxopalmitoyl-CoA + NADH + H+ (R04737, EC 1.1.1.211, 1.1.1.35). Catalysed by 3-hydroxyacyl-CoA dehydrogenase: HADH (104377680); enoyl-CoA hydratase / 3-hydroxyacyl-CoA dehydrogenase / 3,2-trans-enoyl-CoA isomerase: EHHADH; enoyl-CoA hydratase / long-chain 3-hydroxyacyl-CoA dehydrogenase: HADHA.
Step 4: 3-Oxopalmitoyl-CoA <=> Tetradecanoyl-CoA + Acetyl-CoA. Tetradecanoyl-CoA + Acetyl-CoA <=> CoA + 3-Oxopalmitoyl-CoA (R03991, EC 2.3.1.16). Catalysed by acetyl-CoA acyltransferase 2: ACAA2 (104383357); acetyl-CoA acyltransferase: HADHB (104376857); acetyl-CoA acyltransferase 1: ACAA1 (104371816).
Step 5: Tetradecanoyl-CoA => trans-Tetradec-2-enoyl-CoA. Tetradecanoyl-CoA + FAD <=> trans-Tetradec-2-enoyl-CoA + FADH2 (R03990, EC 1.3.3.6, 1.3.8.7, 1.3.8.8). Catalysed by acyl-CoA oxidase: ACOX1, ACOX3; acyl-CoA dehydrogenase: ACADM, 104377867; long-chain-acyl-CoA dehydrogenase: ACADL.
Step 6: trans-Tetradec-2-enoyl-CoA <=> (S)-3-Hydroxytetradecanoyl-CoA. (S)-3-Hydroxytetradecanoyl-CoA <=> trans-Tetradec-2-enoyl-CoA + H2O (R04740, EC 4.2.1.17). Catalysed by enoyl-CoA hydratase / 3-hydroxyacyl-CoA dehydrogenase / 3,2-trans-enoyl-CoA isomerase: EHHADH; enoyl-CoA hydratase / long-chain 3-hydroxyacyl-CoA dehydrogenase: HADHA.
Step 7: (S)-3-Hydroxytetradecanoyl-CoA <=> 3-Oxotetradecanoyl-CoA. (S)-3-Hydroxytetradecanoyl-CoA + NAD+ <=> 3-Oxotetradecanoyl-CoA + NADH (R04739, EC 1.1.1.211, 1.1.1.35). Catalysed by 3-hydroxyacyl-CoA dehydrogenase: HADH; enoyl-CoA hydratase / 3-hydroxyacyl-CoA dehydrogenase / 3,2-trans-enoyl-CoA isomerase: EHHADH; enoyl-CoA hydratase / long-chain 3-hydroxyacyl-CoA dehydrogenase: HADHA.
Step 8: 3-Oxotetradecanoyl-CoA <=> Lauroyl-CoA + Acetyl-CoA. Lauroyl-CoA + Acetyl-CoA <=> CoA + 3-Oxotetradecanoyl-CoA (R03858, EC 2.3.1.16). Catalysed by acetyl-CoA acyltransferase 2: ACAA2; acetyl-CoA acyltransferase: HADHB; acetyl-CoA acyltransferase 1: ACAA1.
Step 9: Lauroyl-CoA => 2-trans-Dodecenoyl-CoA. Lauroyl-CoA + FAD <=> 2-trans-Dodecenoyl-CoA + FADH2 (R03857, EC 1.3.3.6, 1.3.8.7, 1.3.8.8). Catalysed by acyl-CoA oxidase: ACOX1, ACOX3; acyl-CoA dehydrogenase: ACADM, 104377867; long-chain-acyl-CoA dehydrogenase: ACADL.
Step 10: 2-trans-Dodecenoyl-CoA <=> (S)-3-Hydroxydodecanoyl-CoA. (S)-3-Hydroxydodecanoyl-CoA <=> 2-trans-Dodecenoyl-CoA + H2O (R04170, EC 4.2.1.17). Catalysed by enoyl-CoA hydratase / 3-hydroxyacyl-CoA dehydrogenase / 3,2-trans-enoyl-CoA isomerase: EHHADH; enoyl-CoA hydratase / long-chain 3-hydroxyacyl-CoA dehydrogenase: HADHA.
Step 11: (S)-3-Hydroxydodecanoyl-CoA <=> 3-Oxododecanoyl-CoA. (S)-3-Hydroxydodecanoyl-CoA + NAD+ <=> 3-Oxododecanoyl-CoA + NADH + H+ (R04741, EC 1.1.1.211, 1.1.1.35). Catalysed by 3-hydroxyacyl-CoA dehydrogenase: HADH; enoyl-CoA hydratase / 3-hydroxyacyl-CoA dehydrogenase / 3,2-trans-enoyl-CoA isomerase: EHHADH; enoyl-CoA hydratase / long-chain 3-hydroxyacyl-CoA dehydrogenase: HADHA.
Step 12: 3-Oxododecanoyl-CoA <=> Decanoyl-CoA + Acetyl-CoA. Decanoyl-CoA + Acetyl-CoA <=> CoA + 3-Oxododecanoyl-CoA (R04742, EC 2.3.1.16). Catalysed by acetyl-CoA acyltransferase 2: ACAA2; acetyl-CoA acyltransferase: HADHB; acetyl-CoA acyltransferase 1: ACAA1.
Step 13: Decanoyl-CoA => trans-Dec-2-enoyl-CoA. Decanoyl-CoA + FAD <=> trans-Dec-2-enoyl-CoA + FADH2 (R04754, EC 1.3.3.6, 1.3.8.7, 1.3.8.8). Catalysed by acyl-CoA oxidase: ACOX1, ACOX3; acyl-CoA dehydrogenase: ACADM, 104377867; long-chain-acyl-CoA dehydrogenase: ACADL.
Step 14: trans-Dec-2-enoyl-CoA <=> (S)-Hydroxydecanoyl-CoA. (S)-Hydroxydecanoyl-CoA <=> trans-Dec-2-enoyl-CoA + H2O (R04744, EC 4.2.1.17). Catalysed by enoyl-CoA hydratase / 3-hydroxyacyl-CoA dehydrogenase / 3,2-trans-enoyl-CoA isomerase: EHHADH; enoyl-CoA hydratase / long-chain 3-hydroxyacyl-CoA dehydrogenase: HADHA.
Step 15: (S)-Hydroxydecanoyl-CoA <=> 3-Oxodecanoyl-CoA. (S)-Hydroxydecanoyl-CoA + NAD+ <=> 3-Oxodecanoyl-CoA + NADH + H+ (R04743, EC 1.1.1.211, 1.1.1.35). Catalysed by 3-hydroxyacyl-CoA dehydrogenase: HADH; enoyl-CoA hydratase / 3-hydroxyacyl-CoA dehydrogenase / 3,2-trans-enoyl-CoA isomerase: EHHADH; enoyl-CoA hydratase / long-chain 3-hydroxyacyl-CoA dehydrogenase: HADHA.
Step 16: 3-Oxodecanoyl-CoA <=> Octanoyl-CoA + Acetyl-CoA. Octanoyl-CoA + Acetyl-CoA <=> CoA + 3-Oxodecanoyl-CoA (R03778, EC 2.3.1.16). Catalysed by acetyl-CoA acyltransferase 2: ACAA2; acetyl-CoA acyltransferase: HADHB; acetyl-CoA acyltransferase 1: ACAA1.
Step 17: Octanoyl-CoA => trans-Oct-2-enoyl-CoA. Octanoyl-CoA + FAD <=> trans-Oct-2-enoyl-CoA + FADH2 (R03777, EC 1.3.3.6, 1.3.8.7, 1.3.8.8). Catalysed by acyl-CoA oxidase: ACOX1, ACOX3; acyl-CoA dehydrogenase: ACADM, 104377867; long-chain-acyl-CoA dehydrogenase: ACADL.
Step 18: trans-Oct-2-enoyl-CoA <=> (S)-3-Hydroxyoctanoyl-CoA. (S)-3-Hydroxyoctanoyl-CoA <=> trans-Oct-2-enoyl-CoA + H2O (R04746, EC 4.2.1.17). Catalysed by enoyl-CoA hydratase / 3-hydroxyacyl-CoA dehydrogenase / 3,2-trans-enoyl-CoA isomerase: EHHADH; enoyl-CoA hydratase / long-chain 3-hydroxyacyl-CoA dehydrogenase: HADHA.
Step 19: (S)-3-Hydroxyoctanoyl-CoA <=> 3-Oxooctanoyl-CoA. (S)-3-Hydroxyoctanoyl-CoA + NAD+ <=> 3-Oxooctanoyl-CoA + NADH + H+ (R04745, EC 1.1.1.211, 1.1.1.35). Catalysed by 3-hydroxyacyl-CoA dehydrogenase: HADH; enoyl-CoA hydratase / 3-hydroxyacyl-CoA dehydrogenase / 3,2-trans-enoyl-CoA isomerase: EHHADH; enoyl-CoA hydratase / long-chain 3-hydroxyacyl-CoA dehydrogenase: HADHA.
Step 20: 3-Oxooctanoyl-CoA <=> Hexanoyl-CoA + Acetyl-CoA. Hexanoyl-CoA + Acetyl-CoA <=> CoA + 3-Oxooctanoyl-CoA (R04747, EC 2.3.1.16). Catalysed by acetyl-CoA acyltransferase 2: ACAA2; acetyl-CoA acyltransferase: HADHB; acetyl-CoA acyltransferase 1: ACAA1.
Step 21: Hexanoyl-CoA => trans-Hex-2-enoyl-CoA. Hexanoyl-CoA + FAD <=> trans-Hex-2-enoyl-CoA + FADH2 (R04751, EC 1.3.3.6, 1.3.8.1, 1.3.8.5, 1.3.8.7, 1.3.8.8). Catalysed by acyl-CoA oxidase: ACOX1, ACOX3; butyryl-CoA dehydrogenase: ACADS (104372275); acyl-CoA dehydrogenase: ACADM, 104377867; long-chain-acyl-CoA dehydrogenase: ACADL; short-chain 2-methylacyl-CoA dehydrogenase: ACADSB (104381330).
Step 22: trans-Hex-2-enoyl-CoA <=> (S)-Hydroxyhexanoyl-CoA. (S)-Hydroxyhexanoyl-CoA <=> trans-Hex-2-enoyl-CoA + H2O (R04749, EC 4.2.1.17). Catalysed by enoyl-CoA hydratase / 3-hydroxyacyl-CoA dehydrogenase / 3,2-trans-enoyl-CoA isomerase: EHHADH; enoyl-CoA hydratase / long-chain 3-hydroxyacyl-CoA dehydrogenase: HADHA.
Step 23: (S)-Hydroxyhexanoyl-CoA <=> 3-Oxohexanoyl-CoA. (S)-Hydroxyhexanoyl-CoA + NAD+ <=> 3-Oxohexanoyl-CoA + NADH + H+ (R04748, EC 1.1.1.211, 1.1.1.35). Catalysed by 3-hydroxyacyl-CoA dehydrogenase: HADH; enoyl-CoA hydratase / 3-hydroxyacyl-CoA dehydrogenase / 3,2-trans-enoyl-CoA isomerase: EHHADH; enoyl-CoA hydratase / long-chain 3-hydroxyacyl-CoA dehydrogenase: HADHA.
Step 24: 3-Oxohexanoyl-CoA <=> Butanoyl-CoA + Acetyl-CoA. Acetyl-CoA + Butanoyl-CoA <=> CoA + 3-Oxohexanoyl-CoA (R01177, EC 2.3.1.16, 2.3.1.9). Catalysed by acetyl-CoA C-acetyltransferase: ACAT2 (104374935), ACAT1 (104383210); acetyl-CoA acyltransferase 2: ACAA2; acetyl-CoA acyltransferase: HADHB; acetyl-CoA acyltransferase 1: ACAA1.
Step 25: Butanoyl-CoA => Crotonoyl-CoA. Butanoyl-CoA + FAD <=> FADH2 + Crotonoyl-CoA (R01175, EC 1.3.3.6, 1.3.8.1, 1.3.8.7). Catalysed by acyl-CoA oxidase: ACOX1, ACOX3; butyryl-CoA dehydrogenase: ACADS; acyl-CoA dehydrogenase: ACADM, 104377867; short-chain 2-methylacyl-CoA dehydrogenase: ACADSB.
Step 26: Crotonoyl-CoA <=> (S)-3-Hydroxybutanoyl-CoA. (S)-3-Hydroxybutanoyl-CoA <=> Crotonoyl-CoA + H2O (R03026, EC 4.2.1.17). Catalysed by enoyl-CoA hydratase / 3-hydroxyacyl-CoA dehydrogenase / 3,2-trans-enoyl-CoA isomerase: EHHADH; enoyl-CoA hydratase / long-chain 3-hydroxyacyl-CoA dehydrogenase: HADHA.
Step 27: (S)-3-Hydroxybutanoyl-CoA <=> Acetoacetyl-CoA. (S)-3-Hydroxybutanoyl-CoA + NAD+ <=> Acetoacetyl-CoA + NADH + H+ (R01975, EC 1.1.1.35). Catalysed by 3-hydroxyacyl-CoA dehydrogenase: HADH; enoyl-CoA hydratase / 3-hydroxyacyl-CoA dehydrogenase / 3,2-trans-enoyl-CoA isomerase: EHHADH.
Step 28: Acetoacetyl-CoA <=> Acetyl-CoA. 2 Acetyl-CoA <=> CoA + Acetoacetyl-CoA (R00238, EC 2.3.1.16, 2.3.1.9). Catalysed by acetyl-CoA C-acetyltransferase: ACAT2, ACAT1; acetyl-CoA acyltransferase 2: ACAA2; acetyl-CoA acyltransferase: HADHB; acetyl-CoA acyltransferase 1: ACAA1.

[Further reactions]
* Hexadecanoic acid <=> Palmitoyl-CoA. ATP + Hexadecanoic acid + CoA <=> AMP + Palmitoyl-CoA + Diphosphate (R01280, EC 6.2.1.3). Catalysed by long-chain-fatty-acid---CoA ligase: ACSL4 (104372670), ACSL1 (104378246), ACSL5 (104379103), ACSL6 (104381374), ACSL3 (104382726); long-chain-fatty-acid---CoA ligase: ACSBG2 (104379428), ACSBG1 (104381908).
* L-Palmitoylcarnitine => Palmitoyl-CoA. Palmitoyl-CoA + L-Carnitine <=> CoA + L-Palmitoylcarnitine (R01923, EC 2.3.1.21). Catalysed by carnitine O-palmitoyltransferase 1, liver isoform: CPT1A (104374154); carnitine O-palmitoyltransferase 2: CPT2 (104379404).
* cis,cis-3,6-Dodecadienoyl-CoA <=> trans,cis-Lauro-2,6-dienoyl-CoA (R04756, EC 5.3.3.8). Catalysed by enoyl-CoA hydratase / 3-hydroxyacyl-CoA dehydrogenase / 3,2-trans-enoyl-CoA isomerase: EHHADH; Delta3-Delta2-enoyl-CoA isomerase: ECI1 (104375340); Delta3-Delta2-enoyl-CoA isomerase: ECI2 (104374512).
* Primary alcohol <=> Aldehyde. Primary alcohol + NAD+ <=> Aldehyde + NADH + H+ (R00623, EC 1.1.1.1). Catalysed by S-(hydroxymethyl)glutathione dehydrogenase / alcohol dehydrogenase: ADH5 (104382488); alcohol dehydrogenase 1/7: 104370753, 104378560, 104383910.
* Aldehyde <=> Fatty acid. Aldehyde + NAD+ + H2O <=> Fatty acid + NADH + H+ (R00631, EC 1.2.1.3). Catalysed by aldehyde dehydrogenase (NAD+): ALDH2 (104370257), ALDH3A2 (104373135); aldehyde dehydrogenase family 9 member A1: ALDH9A1 (104375266).
* Fatty acid => omega-Hydroxy fatty acid. Fatty acid + Oxygen + [Reduced NADPH---hemoprotein reductase] <=> omega-Hydroxy fatty acid + [Oxidized NADPH---hemoprotein reductase] + H2O (R01348, EC 1.14.14.80). Catalysed by long-chain fatty acid omega-monooxygenase: CYP2U1 (104369694).

[Modules complete in this genome]
* beta-Oxidation, acyl-CoA synthesis (M00086)
* beta-Oxidation (M00087)
